L-histidine biosynthesis in Pseudonocardia hydrocarbonoxydans

Class: Amino-acid biosynthesis. Proteins placed by automatic annotation (unreviewed entries).

Sub-pathway: L-histidine from 5-phospho-alpha-D-ribose 1-diphosphate
Step 1 of 9: ATP phosphoribosyltransferase (EC 2.4.2.17). Genes: hisG (PHY01_03280, A0A4Y3WH63)
  1-(5-phospho-beta-D-ribosyl)-ATP + diphosphate = 5-phospho-alpha-D-ribose 1-diphosphate + ATP [RHEA:18473]
Step 2 of 9: phosphoribosyl-ATP diphosphatase (EC 3.6.1.31). Genes: hisE (PHY01_03270, A0A4Y3WGS0)
  1-(5-phospho-beta-D-ribosyl)-ATP + H2O = 1-(5-phospho-beta-D-ribosyl)-5'-AMP + diphosphate + H(+) [RHEA:22828]
Step 3 of 9: phosphoribosyl-AMP cyclohydrolase (EC 3.5.4.19); phosphoribosyl-ATP diphosphatase (EC 3.6.1.31). Genes: hisI (PHY01_08050, A0A4Y3WHU2)
  1-(5-phospho-beta-D-ribosyl)-5'-AMP + H2O = 1-(5-phospho-beta-D-ribosyl)-5-[(5-phospho-beta-D-ribosylamino)methylideneamino]imidazole-4-carboxamide [RHEA:20049]
  1-(5-phospho-beta-D-ribosyl)-ATP + H2O = 1-(5-phospho-beta-D-ribosyl)-5'-AMP + diphosphate + H(+) [RHEA:22828]
Step 4 of 9: 1-(5-phosphoribosyl)-5-[(5-phosphoribosylamino)methylideneamino]imidazole-4-carboxamide isomerase (EC 5.3.1.16). Genes: priA_2 (PHY01_08070, A0A4Y3WIB2)
  1-(5-phospho-beta-D-ribosyl)-5-[(5-phospho-beta-D-ribosylamino)methylideneamino]imidazole-4-carboxamide = 5-[(5-phospho-1-deoxy-D-ribulos-1-ylimino)methylamino]-1-(5-phospho-beta-D-ribosyl)imidazole-4-carboxamide [RHEA:15469]
Step 5 of 9: imidazole glycerol-phosphate synthase (EC 4.3.2.10). Genes: hisF (PHY01_08060, A0A4Y3WI24)
  5-[(5-phospho-1-deoxy-D-ribulos-1-ylimino)methylamino]-1-(5-phospho-beta-D-ribosyl)imidazole-4-carboxamide + L-glutamine = D-erythro-1-(imidazol-4-yl)glycerol 3-phosphate + 5-amino-1-(5-phospho-beta-D-ribosyl)imidazole-4-carboxamide + L-glutamate + H(+) [RHEA:24793]
Step 5 of 9: imidazole glycerol-phosphate synthase (EC 4.3.2.10); glutaminase (EC 3.5.1.2). Genes: hisH (PHY01_08100, A0A4Y3WHX1)
  5-[(5-phospho-1-deoxy-D-ribulos-1-ylimino)methylamino]-1-(5-phospho-beta-D-ribosyl)imidazole-4-carboxamide + L-glutamine = D-erythro-1-(imidazol-4-yl)glycerol 3-phosphate + 5-amino-1-(5-phospho-beta-D-ribosyl)imidazole-4-carboxamide + L-glutamate + H(+) [RHEA:24793]
  L-glutamine + H2O = L-glutamate + NH4(+) [RHEA:15889]
Step 6 of 9: imidazoleglycerol-phosphate dehydratase (EC 4.2.1.19). Genes: hisB (PHY01_08110, A0A4Y3WJ28)
  D-erythro-1-(imidazol-4-yl)glycerol 3-phosphate = 3-(imidazol-4-yl)-2-oxopropyl phosphate + H2O [RHEA:11040]
Step 7 of 9: histidinol-phosphate transaminase (EC 2.6.1.9). Genes: hisC_2 (PHY01_08120, A0A4Y3WKU0)
  L-histidinol phosphate + 2-oxoglutarate = 3-(imidazol-4-yl)-2-oxopropyl phosphate + L-glutamate [RHEA:23744]
Step 9 of 9: histidinol dehydrogenase (EC 1.1.1.23). Genes: hisD (PHY01_08130, A0A4Y3WKI4)
  L-histidinol + 2 NAD(+) + H2O = L-histidine + 2 NADH + 3 H(+) [RHEA:20641]
